One subsystem of EMBL GEMs Algoriphagus hitonicola DSM 19315, a genome-scale metabolic model of Algoriphagus hitonicola DSM 19315: 12 reactions and 5 genes.
The model file names no subsystems; reactions are grouped by the subsystem or pathway that their identifiers have in BiGG, VMH, KEGG or MetaCyc, so a group may be only a fragment of its pathway.

- 3,4-Dihydroxybenzoate [extracellular space] ⇌ 3,4-Dihydroxybenzoate [periplasm]. 3,4DHBZt2, encoded by WP_092788533.1.
- 3-Methylbutanoic acid [extracellular space] ⇌ 3-Methylbutanoic acid [periplasm]. 3-methylbutanoic acid transport via diffusion (extracellular to periplasm), encoded by WP_092788590.1 or WP_092788719.1.
- 3-Oxoadipate [extracellular space] ⇌ 3-Oxoadipate [periplasm]. 3OXOADPt LPAREN ex RPAREN, no gene assigned.
- Arsenate [extracellular space] ⇌ Arsenate [periplasm]. Arsenate transporter (extracellular to periplasm), encoded by WP_092788590.1 or WP_092788719.1.
- Choline sulfate [extracellular space] ⇌ Choline sulfate [periplasm]. CHOLS LPAREN ex RPAREN, encoded by WP_092791672.1.
- Guanine [extracellular space] ⇌ Guanine [periplasm]. Guanine transport via diffusion (extracellular to periplasm), encoded by WP_092788590.1 or WP_092788719.1.
- 4-Hydroxyphenylacetate [extracellular space] ⇌ 4-Hydroxyphenylacetate [periplasm]. 4-hydroxyphenylacetate transport via diffusion (extracellular to periplasm), encoded by WP_092790231.1.
- Isobutyrate [extracellular space] ⇌ Isobutyrate [periplasm]. Isobutyrate transport via diffusion (extracellular to periplasm), encoded by WP_092788590.1 or WP_092788719.1.
- KDO(2)-lipid IV(A) [periplasm] → KDO(2)-lipid IV(A) [extracellular space]. KDO(2)-lipid IV A transport via vector (periplasm to extracellular), no gene assigned.
- Oxalate [extracellular space] ⇌ Oxalate [periplasm]. Oxalate:Formate antiporter (extracellular to periplasm), encoded by WP_092788590.1 or WP_092788719.1.
- H+ [periplasm] + Salmochelin-S4-Fe-III [extracellular space] → H+ [cytosol] + Salmochelin-S4-Fe-III [periplasm]. Salmochelin S4 Fe III transport via ton system extracellular, no gene assigned.
- Toluene [extracellular space] ⇌ Toluene [periplasm]. Toluene  outer membrane porin transport, encoded by WP_092788590.1 or WP_092788719.1.

Subsystem: Transport, Outer Membrane